Protein sumoylation in Debaryomyces fabryi

Class: Protein modification. Proteins placed by automatic annotation (unreviewed entries).

Other members. Genes: AC631_05773 (A0A0V1PQD7), AC631_03706 (A0A0V1PW94), AC631_00854 (A0A0V1Q4J6)
